IMP biosynthesis via de novo pathway in Fusarium napiforme

Class: Purine metabolism. Proteins placed by automatic annotation (unreviewed entries).

Sub-pathway: 5-amino-1-(5-phospho-D-ribosyl)imidazole from N(2)-formyl-N(1)-(5-phospho-D-ribosyl)glycinamide
Step 1 of 2: phosphoribosylformylglycinamidine synthase (EC 6.3.5.3). Genes: FNAPI_12957 (A0A8H5IA32)
  N(2)-formyl-N(1)-(5-phospho-beta-D-ribosyl)glycinamide + L-glutamine + ATP + H2O = 2-formamido-N(1)-(5-O-phospho-beta-D-ribosyl)acetamidine + L-glutamate + ADP + phosphate + H(+) [RHEA:17129]
Step 2 of 2: phosphoribosylformylglycinamidine cyclo-ligase (EC 6.3.3.1). Genes: FNAPI_3927 (A0A8H5JSI7)
  2-formamido-N(1)-(5-O-phospho-beta-D-ribosyl)acetamidine + ATP = 5-amino-1-(5-phospho-beta-D-ribosyl)imidazole + ADP + phosphate + H(+) [RHEA:23032]
Step 2 of 2: phosphoribosylformylglycinamidine cyclo-ligase (EC 6.3.3.1); phosphoribosylamine--glycine ligase (EC 6.3.4.13). Genes: FNAPI_11265 (A0A8H5ILB4)
  2-formamido-N(1)-(5-O-phospho-beta-D-ribosyl)acetamidine + ATP = 5-amino-1-(5-phospho-beta-D-ribosyl)imidazole + ADP + phosphate + H(+) [RHEA:23032]
  5-phospho-beta-D-ribosylamine + glycine + ATP = N(1)-(5-phospho-beta-D-ribosyl)glycinamide + ADP + phosphate + H(+) [RHEA:17453]

Sub-pathway: 5-amino-1-(5-phospho-D-ribosyl)imidazole-4-carboxylate from 5-amino-1-(5-phospho-D-ribosyl)imidazole (carboxylase route)
Step 1 of 1: phosphoribosylaminoimidazole carboxylase (EC 4.1.1.21). Genes: FNAPI_1595 (A0A8H5NGL7)
  5-amino-1-(5-phospho-D-ribosyl)imidazole-4-carboxylate + H(+) = 5-amino-1-(5-phospho-beta-D-ribosyl)imidazole + CO2 [RHEA:10792]

Sub-pathway: 5-amino-1-(5-phospho-D-ribosyl)imidazole-4-carboxamide from 5-amino-1-(5-phospho-D-ribosyl)imidazole-4-carboxylate
Step 2 of 2: adenylosuccinate lyase (EC 4.3.2.2). Genes: FNAPI_1703 (A0A8H5NHX8)
  N(6)-(1,2-dicarboxyethyl)-AMP = fumarate + AMP [RHEA:16853]
  (2S)-2-[5-amino-1-(5-phospho-beta-D-ribosyl)imidazole-4-carboxamido]succinate = 5-amino-1-(5-phospho-beta-D-ribosyl)imidazole-4-carboxamide + fumarate [RHEA:23920]

Sub-pathway: IMP from 5-formamido-1-(5-phospho-D-ribosyl)imidazole-4-carboxamide
Step 1 of 1: IMP cyclohydrolase (EC 3.5.4.10); phosphoribosylaminoimidazolecarboxamide formyltransferase (EC 2.1.2.3). Genes: FNAPI_881 (A0A8H5K6J7)
  IMP + H2O = 5-formamido-1-(5-phospho-D-ribosyl)imidazole-4-carboxamide [RHEA:18445]
  (6R)-10-formyltetrahydrofolate + 5-amino-1-(5-phospho-beta-D-ribosyl)imidazole-4-carboxamide = 5-formamido-1-(5-phospho-D-ribosyl)imidazole-4-carboxamide + (6S)-5,6,7,8-tetrahydrofolate [RHEA:22192]

Not placed at a step:
Other members. Genes: FNAPI_13407 (A0A8H5I681), FNAPI_12971 (A0A8H5I8J0)
